Steroid biosynthesis - Mycobacterium basiliense
KEGG pathway mbai00100
Organism: Mycobacterium basiliense (Prokaryotes > Bacteria > Actinomycetota > Mycobacterium)
The steps and any description are KEGG's general ones. This genome's genes are matched to them by orthology.
Class: Metabolism > Lipid metabolism

Reactions:
* Obtusifoliol => 4alpha-Methyl-5alpha-ergosta-8,14,24(28)-trien-3beta-ol. Obtusifoliol + 3 [Reduced NADPH---hemoprotein reductase] + 3 Oxygen <=> 4alpha-Methyl-5alpha-ergosta-8,14,24(28)-trien-3beta-ol + Formate + 3 [Oxidized NADPH---hemoprotein reductase] + 4 H2O (R05731, EC 1.14.14.154). Catalysed by sterol 14alpha-demethylase: MB901379_04318.
* Lanosterol => 4,4-Dimethyl-5alpha-cholesta-8,14,24-trien-3beta-ol. Lanosterol + 3 [Reduced NADPH---hemoprotein reductase] + 3 Oxygen <=> 4,4-Dimethyl-5alpha-cholesta-8,14,24-trien-3beta-ol + Formate + 3 [Oxidized NADPH---hemoprotein reductase] + 4 H2O (R05640, EC 1.14.14.154). Catalysed by sterol 14alpha-demethylase: MB901379_04318.
* Lanosterol => 4,4-Dimethyl-5alpha-cholesta-8,14,24-trien-3beta-ol. Lanosterol + 6 Reduced ferredoxin + 6 H+ + 3 Oxygen <=> 4,4-Dimethyl-5alpha-cholesta-8,14,24-trien-3beta-ol + Formate + 6 Oxidized ferredoxin + 4 H2O (R12323, EC 1.14.15.36). Catalysed by sterol 14alpha-demethylase: MB901379_04318.
